Organism: Robertkochia marina. Proteins placed by automatic annotation (unreviewed entries).

Sub-pathway: sn-glycerol 3-phosphate from glycerol
Step 1 of 1: glycerol kinase (EC 2.7.1.30). Genes: glpK (E7Z59_03800, A0A4S3M548)
  glycerol + ATP = sn-glycerol 3-phosphate + ADP + H(+) [RHEA:21644]

Pathway: glycerol degradation via glycerol kinase pathway (polyol metabolism) in Robertkochia marina.
